One subsystem of EMBL GEMs Pseudoalteromonas shioyasakiensis JCM 18891, a genome-scale metabolic model of Pseudoalteromonas shioyasakiensis JCM 18891: 11 reactions and 6 genes.
The model file names no subsystems; reactions are grouped by the subsystem or pathway that their identifiers have in BiGG, VMH, KEGG or MetaCyc, so a group may be only a fragment of its pathway.

1. Murein D,D-carboxypeptidase (murein5p3p) (periplasm), EC 3.4.16.4
   H2O + Two linked disacharide pentapeptide and tripeptide murein units (uncrosslinked, middle of chain) → D-Alanine + Two linked disacharide tetrapeptide and tripeptide murein units (uncrosslinked, middle of chain)  (periplasm)
   Genes: PASHI_RS01465

2. Murein L,D-carboxypeptidase (murein4p3p) (periplasm), EC 3.4.17.13
   H2O + Two linked disacharide tetrapeptide and tripeptide murein units (uncrosslinked, middle of chain) → D-Alanine + Two linked disacharide tripeptide murein units (uncrosslinked, middle of chain)  (periplasm)

3. Murein polymerizing transglycosylase
   2 Undecaprenyl-diphospho-N-acetylmuramoyl-(N-acetylglucosamine)-L-ala-D-glu-meso-2,6-diaminopimeloyl-D-ala-D-ala [cytosol] → 2 H+ [cytosol] + 2 Undecaprenyl diphosphate [cytosol] + Two linked disacharide pentapeptide murein units (uncrosslinked, middle of chain) [periplasm]
   Genes: PASHI_RS13380 or mrcB or (PASHI_RS13380 and WP_082710848.1) or (mrcB and WP_082710848.1)

4. Murein crosslinking transpeptidase 1A:(A2pm->D-ala) (periplasm)
   Two linked disacharide pentapeptide murein units (uncrosslinked, middle of chain) → D-Alanine + Two disacharide linked murein units, pentapeptide crosslinked tetrapeptide (A2pm->D-ala) (middle of chain)  (periplasm)
   Genes: mrdA or PASHI_RS13380 or PASHI_RS17370 or mrcB

5. Murein D,D-carboxypeptidase (murein5px4p) (periplasm), EC 3.4.16.4
   H2O + Two disacharide linked murein units, pentapeptide crosslinked tetrapeptide (A2pm->D-ala) (middle of chain) → D-Alanine + Two disacharide linked murein units, tetrapeptide corsslinked tetrapeptide (A2pm->D-ala) (middle of chain)  (periplasm)
   Genes: PASHI_RS01465

6. Murein crosslinking transpeptidase 1B:(A2pm->A2pm) (periplasm)
   Two linked disacharide pentapeptide murein units (uncrosslinked, middle of chain) → D-Alanyl-D-alanine + Two disacharide linked murein units, pentapeptide corsslinked tripeptide (A2pm->A2pm) (middle of chain)  (periplasm)
   Genes: PASHI_RS13380 or mrcB

7. Murein D,D-carboxypeptidase (murein5p5p) (periplasm), EC 3.4.16.4
   H2O + Two linked disacharide pentapeptide murein units (uncrosslinked, middle of chain) → D-Alanine + Two linked disacharide pentapeptide and tetrapeptide murein units (uncrosslinked, middle of chain)  (periplasm)
   Genes: PASHI_RS01465

8. Murein D,D-carboxypeptidase (murein5p4p) (periplasm), EC 3.4.16.4
   H2O + Two linked disacharide pentapeptide and tetrapeptide murein units (uncrosslinked, middle of chain) → D-Alanine + Two linked disacharide tetrapeptide murein units (uncrosslinked, middle of chain)  (periplasm)
   Genes: PASHI_RS01465

9. Murein polymerizing transglycosylase 2 (three linked units)
   Undecaprenyl-diphospho-N-acetylmuramoyl-(N-acetylglucosamine)-L-ala-D-glu-meso-2,6-diaminopimeloyl-D-ala-D-ala [cytosol] + Two linked disacharide pentapeptide murein units (uncrosslinked, middle of chain) [periplasm] → H+ [cytosol] + Undecaprenyl diphosphate [cytosol] + Three linked disacharide pentapeptide murein units (uncrosslinked, middle of chain) [periplasm]
   Genes: PASHI_RS13380 or mrcB or (PASHI_RS13380 and WP_082710848.1) or (mrcB and WP_082710848.1)

10. Murein crosslinking transpeptidase 1A:(A2pm->D-ala) (periplasm)
   Three linked disacharide pentapeptide murein units (uncrosslinked, middle of chain) → 2 D-Alanine + Three disacharide linked murein units (pentapeptide crosslinked tetrapeptide (A2pm->D-ala) tetrapeptide corsslinked tetrapeptide (A2pm->D-ala)) (middle of chain)  (periplasm)
   Genes: mrdA or PASHI_RS13380 or PASHI_RS17370 or mrcB

11. Murein D,D-carboxypeptidase (murein5px4px4p) (periplasm), EC 3.4.16.4
   H2O + Three disacharide linked murein units (pentapeptide crosslinked tetrapeptide (A2pm->D-ala) tetrapeptide corsslinked tetrapeptide (A2pm->D-ala)) (middle of chain) → D-Alanine + Three disacharide linked murein units (tetrapeptide crosslinked tetrapeptide (A2pm->D-ala) & tetrapeptide corsslinked tetrapeptide (A2pm->D-ala)) (middle of chain)  (periplasm)
   Genes: PASHI_RS01465

Genes: mrdA, PASHI_RS13380, PASHI_RS17370, mrcB, PASHI_RS01465, WP_082710848.1

Subsystem: Murein Biosynthesis